Organism: Flavobacterium psychrophilum JIP02/86. Proteins placed by automatic annotation (unreviewed entries).

Sub-pathway: L-threonine from L-aspartate
Step 1 of 5: aspartate kinase (EC 2.7.2.4). Genes: lysC (FP0302, A6GWE2)
  L-aspartate + ATP = 4-phospho-L-aspartate + ADP [RHEA:23776]
Step 2 of 5: aspartate-semialdehyde dehydrogenase (EC 1.2.1.11). Genes: asd (FP0524, A6GX07)
  L-aspartate 4-semialdehyde + phosphate + NADP(+) = 4-phospho-L-aspartate + NADPH + H(+) [RHEA:24284]
Step 3 of 5: homoserine dehydrogenase (EC 1.1.1.3). Genes: FP0255 (A6GW97)
  L-homoserine + NAD(+) = L-aspartate 4-semialdehyde + NADH + H(+) [RHEA:15757]
  L-homoserine + NADP(+) = L-aspartate 4-semialdehyde + NADPH + H(+) [RHEA:15761]

Pathway: L-threonine biosynthesis (amino-acid biosynthesis) in Flavobacterium psychrophilum JIP02/86.
